Pyridoxal 5'-phosphate salvage in Streptomyces pluripotens

Class: Cofactor metabolism. Proteins placed by automatic annotation (unreviewed entries).

Sub-pathway: pyridoxal 5'-phosphate from pyridoxine 5'-phosphate
Step 1 of 1: pyridoxal 5'-phosphate synthase (EC 1.4.3.5). Genes: pdxH (LK07_19785, A0A221P0T8)
  pyridoxine 5'-phosphate + O2 = pyridoxal 5'-phosphate + H2O2 [RHEA:15149]
  pyridoxamine 5'-phosphate + O2 + H2O = pyridoxal 5'-phosphate + H2O2 + NH4(+) [RHEA:15817]
